Clusters of the STRING functional association network
Organism: Bacillus cereus ATCC 14579

Mixed, incl. Potassium ion transport, and Sodium/hydrogen exchanger family: BC_0667, BC_0669, BC_0684, BC_0694, kdpA, kdpB, kdpC, BC_0756, BC_1310, BC_1390, BC_1612, BC_2357, cspE, BC_3000, putP-2, BC_3978, BC_5040, BC_5041, BC_5042, BC_5238
Mixed, incl. POT family, and Sodium transport: BC_0684, BC_2357, cspE, BC_3000, putP-2, BC_5238
Potassium ion transport: BC_0694, kdpA, kdpB, kdpC, BC_0756, BC_1310, BC_1390, BC_3978
Mixed, incl. Xylene degradation, and Response to toxic substance: uvsE, BC_1024, BC_1025, BC_1337, BC_1937, BC_2313, BC_2314, BC_2315, BC_2830, BC_2831, BC_3088, BC_3089, BC_3192, BC_3193, BC_3194, BC_3309, BC_3310, BC_3311, BC_3312, BC_3313, BC_3314, BC_3315, BC_3394, BC_3532, BC_3642, BC_3643, BC_4338, BC_4340, BC_4354, BC_4355, BC_4356, BC_4774, uvsE-2, BC_5378
Mixed, incl. Xylene degradation, and UV-endonuclease UvdE: uvsE, BC_1024, BC_1025, BC_1937, BC_2313, BC_2314, BC_2315, BC_2830, BC_2831, BC_3088, BC_3089, BC_3394, BC_3532, BC_3642, BC_3643, BC_4338, BC_4340, BC_4354, BC_4774, uvsE-2, BC_5378
Xylene degradation, and Dioxygenase: BC_1024, BC_1025, BC_1937, BC_3394, BC_3532, BC_3642, BC_3643, BC_4338, BC_4340, BC_4354, BC_5378
Dioxygenase, and Dienelactone hydrolase family: BC_1024, BC_1025, BC_1937, BC_3642, BC_3643
Excision nuclease, and Xylose isomerase-like superfamily: nfo, recJ, uvrC, uvrA, uvrB
Mixed, incl. UV-endonuclease UvdE, and Protein of unknown function (DUF2512): uvsE, BC_2313, BC_2314, BC_2315, BC_3088, BC_3089, uvsE-2
Mixed, incl. DoxX-like family, and Helix_turn_helix multiple antibiotic resistance protein: BC_1337, BC_3192, BC_3193, BC_3194, BC_3309, BC_3310, BC_3311, BC_3312, BC_3313, BC_3314, BC_3315, BC_4355, BC_4356
Mixed, incl. MFS/sugar transport protein, and Transposase activity: BC_3309, BC_3310, BC_3311, BC_3312, BC_3313, BC_3314, BC_3315
Mixed, incl. DoxX-like family, and Cupin domain: BC_1337, BC_3192, BC_3193, BC_3194, BC_4355, BC_4356
Mixed, incl. Mtb iron assimilation by chelation, and Small Multidrug Resistance protein: BC_0358, BC_0507, BC_0508, BC_0509, BC_0562, BC_0714, BC_0852, BC_0853, BC_0854, BC_0855, BC_0870, BC_0871, BC_0962, BC_0963, BC_1291, BC_1356, BC_1357, BC_1358, BC_1359, BC_1360, BC_1361, BC_2371, BC_2372, BC_3212, BC_3213, BC_3587, BC_3588, BC_3589, BC_3590, BC_3591, BC_3592, BC_3645, BC_3673, BC_3674, BC_3675, BC_3676, BC_3678, BC_3679, sirA, BC_4000, BC_4212, BC_4213, BC_4214, BC_4215, BC_4568, BC_4569, BC_5098, BC_5181, BC_5182, BC_5184, BC_5372, BC_5373, BC_5435
Mixed, incl. Mtb iron assimilation by chelation, and Small Multidrug Resistance protein: BC_0358, BC_0507, BC_0508, BC_0509, BC_0562, BC_0714, BC_0852, BC_0853, BC_0854, BC_0855, BC_0870, BC_0871, BC_0962, BC_0963, BC_1291, BC_1356, BC_1357, BC_1358, BC_1359, BC_1360, BC_1361, BC_2371, BC_2372, BC_3587, BC_3588, BC_3589, BC_3590, BC_3591, BC_3592, BC_3673, BC_3674, BC_3675, BC_3676, BC_3678, BC_3679, sirA, BC_4000, BC_4212, BC_4213, BC_4214, BC_4215, BC_5181, BC_5182, BC_5184, BC_5435
Mixed, incl. Small Multidrug Resistance protein, and Mtb iron assimilation by chelation: BC_0358, BC_0714, BC_0852, BC_0853, BC_0854, BC_0855, BC_0870, BC_0871, BC_0962, BC_0963, BC_1291, BC_1356, BC_1357, BC_1358, BC_1359, BC_1360, BC_1361, BC_2371, BC_2372, BC_3587, BC_3588, BC_3589, BC_3590, BC_3591, BC_3592, BC_4000, BC_4212, BC_4213, BC_4214, BC_4215, BC_5181, BC_5182, BC_5184, BC_5435
Mixed, incl. Mtb iron assimilation by chelation, and MMPL family: BC_0714, BC_0870, BC_0871, BC_0962, BC_0963, BC_1291, BC_1356, BC_1357, BC_1358, BC_1359, BC_1360, BC_1361, BC_2371, BC_2372, BC_3587, BC_3588, BC_3589, BC_3590, BC_3591, BC_3592, BC_4000, BC_5181, BC_5182, BC_5184, BC_5435
Mixed, incl. MMPL family, and Mtb iron assimilation by chelation: BC_0714, BC_0870, BC_0871, BC_0962, BC_0963, BC_1291, BC_1356, BC_1357, BC_1358, BC_1359, BC_1360, BC_1361, BC_2371, BC_2372, BC_4000, BC_5435
Mixed, incl. MMPL family, and ABC-2 family transporter protein: BC_0714, BC_1291, BC_1356, BC_1357, BC_1358, BC_1359, BC_1360, BC_1361, BC_4000, BC_5435
Mixed, incl. ABC-2 family transporter protein, and Helix_turn_helix gluconate operon transcriptional repressor: BC_1356, BC_1357, BC_1358, BC_1359, BC_1360
Mixed, incl. ABC-2 type transporter, and LytR_cpsA_psr family: BC_3587, BC_3588, BC_3589, BC_3590, BC_3591, BC_3592
Small Multidrug Resistance protein, and Transmembrane secretion effector: BC_0358, BC_0852, BC_0853, BC_0854, BC_0855
Mismatched DNA binding, and Bacterial DNA topoisomeraes I ATP-binding domain: topB, BC_1485, recQ, mutL, mutS, topA
Mixed, incl. Membrane assembly, and Negative regulation of DNA replication: BC_3673, BC_3674, BC_3675, BC_3676, BC_3678, BC_3679, sirA
Mixed, incl. HlyD family secretion protein, and CcdC protein: BC_3645, BC_4568, BC_4569, BC_5098, BC_5372, BC_5373
Mostly uncharacterized, incl. Negative regulation of cellular component organization, and Exonuclease domain in DNA-polymerase alpha and epsilon chain, ribonuclease T and other exonucleases: BC_1381, BC_1382, norM, BC_2989, BC_3536, BC_3537, BC_3538, BC_3539, BC_3543, BC_3544, BC_3545, BC_4707, cspD, yugI, BC_4901, BC_4902, BC_4904
Mixed, incl. Negative regulation of cellular component organization, and Antiport: BC_1381, BC_1382, norM, BC_2989, BC_3539, BC_4707, cspD, yugI, BC_4901, BC_4902, BC_4904
Mixed, incl. Negative regulation of cellular component organization, and Antiport: norM, BC_2989, BC_3539, BC_4707, cspD, BC_4904
Mixed, incl. Exonuclease domain in DNA-polymerase alpha and epsilon chain, ribonuclease T and other exonucleases, and Bacterial transferase hexapeptide (six repeats): BC_3536, BC_3537, BC_3538, BC_3543, BC_3544, BC_3545
Mostly uncharacterized, incl. DDE transposase sub-family, and CBS domain: BC_0019, BC_1620, BC_1621, BC_2043, BC_2044, BC_2045, BC_2046, BC_2329, BC_2330, BC_2678, BC_3198, BC_3199, BC_3202, BC_3203, BC_3353, BC_3354, BC_3355, BC_3356, BC_3357, BC_4738, BC_4739, BC_4740, BC_4741, BC_4745, BC_4746, BC_4747, BC_4748, BC_4749, BC_5043, BC_5114, BC_5115, BC_5126, BC_5127
Mostly uncharacterized, incl. DDE transposase sub-family, and CBS domain: BC_0019, BC_1620, BC_1621, BC_2329, BC_2330, BC_2678, BC_3353, BC_3354, BC_3355, BC_3356, BC_3357, BC_4738, BC_4739, BC_4740, BC_4741, BC_4745, BC_4746, BC_4747, BC_4748, BC_4749, BC_5043, BC_5114, BC_5115, BC_5126, BC_5127
Mixed, incl. DDE transposase sub-family, and Protein-L-isoaspartate(D-aspartate) O-methyltransferase (PCMT): BC_0019, BC_1620, BC_1621, BC_2329, BC_2330, BC_2678, BC_4738, BC_4739, BC_4740, BC_4741, BC_4745, BC_4746, BC_4747, BC_4748, BC_4749, BC_5043, BC_5114, BC_5115, BC_5126, BC_5127
Mostly uncharacterized, incl. Protein-L-isoaspartate(D-aspartate) O-methyltransferase (PCMT), and TrkA-C domain: BC_0019, BC_4738, BC_4739, BC_4740, BC_4741, BC_4745, BC_4746, BC_4747, BC_4748, BC_4749, BC_5043
Mixed, incl. Protein-L-isoaspartate(D-aspartate) O-methyltransferase (PCMT), and Elongator protein 3, MiaB family, Radical SAM: BC_4745, BC_4746, BC_4747, BC_4748, BC_4749
DDE transposase sub-family, and Metallo-beta-lactamase superfamily: BC_2329, BC_2330, BC_2678, BC_5115, BC_5126, BC_5127
Mixed, incl. CBS domain, and ATP synthase I chain: BC_3353, BC_3354, BC_3355, BC_3356, BC_3357
Mixed, incl. CBS domain, and Domain in cystathionine beta-synthase and other proteins.: BC_2043, BC_2044, BC_2045, BC_2046, BC_3198, BC_3199
DNA-directed DNA polymerase activity, and Primosome: dnaA, dnaN, yaaA, recF, gyrB, gyrA, dnaX, holB, dnaB, dnaN-2, BC_3611, polC, dnaG, holA, dnaE
Two-component regulatory system, and His Kinase A (phosphoacceptor) domain: BC_0298, BC_0299, BC_0393, BC_0572, BC_0573, BC_0585, BC_0586, BC_0651, BC_0652, BC_1118, BC_1119, BC_1298, BC_1299, BC_1300, BC_1301, BC_1336, BC_1340, BC_1458, BC_1800, BC_1801, BC_1955, BC_1956, BC_1957, FabG-2, BC_2497, BC_2498, BC_2619, BC_2863, BC_2864, BC_3100, BC_3200, BC_3201, BC_3227, BC_3228, BC_3528, BC_3601, BC_3641, BC_4007, spo0A, BC_4435, BC_4588, BC_4589, BC_4665, BC_4666, BC_4770, BC_4771, BC_4848, BC_4849, BC_5028, BC_5029, BC_5107, BC_5261, BC_5262, BC_5336, BC_5455
His Kinase A (phosphoacceptor) domain, and Transcriptional regulatory protein, C terminal: BC_0298, BC_0299, BC_0393, BC_0572, BC_0573, BC_0585, BC_0586, BC_0651, BC_0652, BC_1118, BC_1119, BC_1336, BC_1340, BC_1458, BC_1800, BC_1801, BC_2497, BC_2498, BC_2619, BC_2863, BC_2864, BC_3100, BC_3200, BC_3201, BC_3227, BC_3228, BC_3528, BC_3601, BC_3641, BC_4007, spo0A, BC_4435, BC_4588, BC_4589, BC_4665, BC_4666, BC_4770, BC_4771, BC_4848, BC_4849, BC_5028, BC_5029, BC_5107, BC_5261, BC_5262, BC_5336, BC_5455
His Kinase A (phosphoacceptor) domain, and Transcriptional regulatory protein, C terminal: BC_0298, BC_0299, BC_0393, BC_0572, BC_0573, BC_0585, BC_0586, BC_0651, BC_0652, BC_1118, BC_1119, BC_1340, BC_1458, BC_1800, BC_1801, BC_2497, BC_2498, BC_2619, BC_2863, BC_2864, BC_3100, BC_3200, BC_3201, BC_3227, BC_3228, BC_3528, BC_3601, BC_4007, BC_4588, BC_4589, BC_4665, BC_4666, BC_4770, BC_4771, BC_4848, BC_4849, BC_5028, BC_5029, BC_5261, BC_5262, BC_5455
